# Biosynthesis of various siderophores - Chryseobacterium piperi
KEGG pathway cpip00975
Organism: Chryseobacterium piperi (Prokaryotes > Bacteria > Bacteroidota > Chryseobacterium)
The steps and any description are KEGG's general ones. This genome's genes are matched to them by orthology.
Class: Metabolism > Biosynthesis of other secondary metabolites

## Deferoxamine biosynthesis, lysine => deferoxamine E/B (module M01053, complete in this genome)
(1) L-Lysine => Cadaverine. L-Lysine <=> Cadaverine + CO2 (R00462, EC 4.1.1.18). Catalysed by lysine decarboxylase: CJF12_04235.
(2) Cadaverine => N-Hydroxycadaverine. Cadaverine + FADH2 + Oxygen <=> N-Hydroxycadaverine + FAD + H2O (R13598, EC 1.14.13.-). Catalysed by putrescine/cadaverine/1,3-diaminopropane N-hydroxylase: CJF12_04245.
(3) N-Hydroxycadaverine => N1-Hydroxy-N1-succinylcadaverine. N-Hydroxycadaverine + Succinyl-CoA <=> N1-Hydroxy-N1-succinylcadaverine + CoA (R13599, EC 2.3.1.-). Catalysed by hydroxycadaverine acyltransferase: CJF12_03415.
(4) N1-Hydroxy-N1-succinylcadaverine => Desferrioxamine G1. 3 N1-Hydroxy-N1-succinylcadaverine + ATP <=> Desferrioxamine G1 + Diphosphate + AMP + H2O (R13601, EC 6.3.2.-). Catalysed by desferrioxamine E synthetase: CJF12_03420.
(5) Desferrioxamine G1 => Desferrioxamine E. Desferrioxamine G1 + ATP <=> Desferrioxamine E + Diphosphate + AMP (R13602, EC 2.3.1.-). Catalysed by desferrioxamine E synthetase: CJF12_03420.
(6) From the product of step 2: N-Hydroxycadaverine => N-Hydroxy-N-acetylcadaverine. N-Hydroxycadaverine + Acetyl-CoA <=> N-Hydroxy-N-acetylcadaverine + CoA (R13600). Catalysed by hydroxycadaverine acyltransferase: CJF12_03415.
(7) N-Hydroxy-N-acetylcadaverine + N1-Hydroxy-N1-succinylcadaverine => Deferoxamine. Reaction R13603. No gene is listed for this step.

## Further reactions
  Links L-2,4-Diaminobutanoate and 1,3-Diaminopropane. L-2,4-Diaminobutanoate <=> 1,3-Diaminopropane + CO2 (R07650, EC 4.1.1.86). Catalysed by L-2,4-diaminobutyrate decarboxylase: CJF12_04235.

## Modules complete in this genome
  Deferoxamine biosynthesis, lysine => deferoxamine E/B (M01053)
